Organism: Nymphaea colorata

Inferred computationally, by protein orthology, from the curated rice pathway; names of forms and residue numbers follow that pathway's proteins.

Steps (the source gives no order):

Reaction 1: Formation of L-Gln from L-Glu in cytosol
Reaction: NH3 + ATP + L-Glu -> ADP + L-Gln + Pi
Location: cytosol
Catalysed by: Homologues of glutamate-ammonia ligase, glutamine synthetase activity (EC 6.3.1.2)
Where:
  L-Glu = L-glutamate(1-)
  L-Gln = L-glutamine zwitterion
  Homologues of glutamate-ammonia ligase = any of NC8G0215040, NC2G0035060
Leads on, in another pathway, to: L-glutamine+2-oxaloglutarate+ 2 reduced ferredoxins->2 L-glutamate+2 oxidized ferredoxins; glutamate synthesis (NADH dependent) plastidic

Reaction 2: nitrate reductase (NADH)
Reaction: H+ + NADH + NO3- -> H2O + NAD+ + Nitrite
Location: cytosol
Catalysed by: NC10G0164930, nitrate reductase (NADH) activity (EC 1.7.1.1)
Where:
  NO3- = nitrate

Genes (3): NC10G0164930, NC2G0035060, NC8G0215040

Name of the pathway: Nitrate assimilation
Plant Reactome R-NCO-1119291; GO: nitrate assimilation (GO:0042128)

Parent pathway: Inorganic nutrients metabolism